One subsystem of EMBL GEMs Hippea alviniae EP5 r, a genome-scale metabolic model of Hippea alviniae EP5 r: 4 reactions and 5 genes.
The model file names no subsystems; reactions are grouped by the subsystem or pathway that their identifiers have in BiGG, VMH, KEGG or MetaCyc, so a group may be only a fragment of its pathway.

- Butanoyl-CoA ⇌ Isobutyryl-CoA in the cytosol. Isobutyryl-CoA mutase (EC 5.4.99.13), no gene assigned.
- 2-Oxoglutarate + CoA + Ferredoxin (oxidized form 4:2) → CO2 + H+ + Succinyl-CoA + Ferredoxin (reduced form 4:2) in the cytosol. 2-ketoglutarate ferredoxin oxidoreductase, encoded by WP_022669548.1 and WP_022669549.1 and WP_022669550.1 and WP_022669551.1.
- Gamma-hydroxybutyrate + Succinyl-CoA ⇌ Succinate + 4-Hydroxybutanoyl-CoA in the cytosol. 3-oxoacid CoA-transferase (Succinyl-CoA: 4-hydroxybutanoate), no gene assigned.
- Vinylacetyl-CoA ⇌ Crotonoyl-CoA in the cytosol. Vinylacetyl-CoA Delta-isomerase (EC 5.3.3.3), encoded by WP_022670229.1.

Subsystem: Central Metabolism